REEP5: predicted functional interactions
Reactome functional interaction network. Organism: Homo sapiens.

- REEP5 has a predicted functional interaction (classifier score) with ATL1 (0.89), LNPK (0.89), VAPA (0.89), VAPB (0.89).